(R)-pantothenate biosynthesis in Candidatus Defluviicoccus seviourii

Class: Cofactor biosynthesis. Proteins placed by automatic annotation (unreviewed entries).

Sub-pathway: (R)-pantoate from 3-methyl-2-oxobutanoate
Step 1 of 2: 3-methyl-2-oxobutanoate hydroxymethyltransferase (EC 2.1.2.11). Genes: panB (DF3PA_50074, A0A564WG05)
  (6R)-5,10-methylene-5,6,7,8-tetrahydrofolate + 3-methyl-2-oxobutanoate + H2O = 2-dehydropantoate + (6S)-5,6,7,8-tetrahydrofolate [RHEA:11824]
Step 2 of 2: 2-dehydropantoate 2-reductase (EC 1.1.1.169). Genes: DF3PA_70151 (A0A564WH73)
  (R)-pantoate + NADP(+) = 2-dehydropantoate + NADPH + H(+) [RHEA:16233]

Sub-pathway: beta-alanine from L-aspartate
Step 1 of 1: aspartate 1-decarboxylase (EC 4.1.1.11). Genes: panD (DF3PA_210027, A0A564WG02)
  L-aspartate + H(+) = beta-alanine + CO2 [RHEA:19497]

Sub-pathway: (R)-pantothenate from (R)-pantoate and beta-alanine
Step 1 of 1: pantoate--beta-alanine ligase (AMP-forming) (EC 6.3.2.1). Genes: panC (DF3PA_50073, A0A564WG30)
  (R)-pantoate + beta-alanine + ATP = (R)-pantothenate + AMP + diphosphate + H(+) [RHEA:10912]
